IMP biosynthesis via salvage pathway in Aureimonas pseudogalii

Class: Purine metabolism. Proteins placed by automatic annotation (unreviewed entries).

Sub-pathway: IMP from hypoxanthine
Step 1 of 1: hypoxanthine phosphoribosyltransferase (EC 2.4.2.8). Genes: GGR04_000097 (A0A7W6E7Q1)
  GMP + diphosphate = guanine + 5-phospho-alpha-D-ribose 1-diphosphate [RHEA:25424]
  IMP + diphosphate = hypoxanthine + 5-phospho-alpha-D-ribose 1-diphosphate [RHEA:17973]
